Organism: Camellia sinensis var. sinensis. Proteins placed by automatic annotation (unreviewed entries).

Member: deoxyhypusine monooxygenase (EC 1.14.99.29). Genes: TEA_007852 (A0A4S4EBK4)
  [eIF5A protein]-deoxyhypusine + AH2 + O2 = [eIF5A protein]-hypusine + A + H2O [RHEA:14101]

Pathway: eIF5A hypusination (protein modification) in Camellia sinensis var. sinensis.
